adenosine ribonucleotides de novo biosynthesis

Organism: Brachypodium distachyon
Source: BrachypodiumCyc table of 20230103 (computationally predicted pathway/genome database)

Reactions in order:
1. L-aspartate + IMP + GTP => adenylosuccinate + phosphate + GDP + 2 H+ (EC 6.3.4.4; ADENYLOSUCCINATE-SYNTHASE-RXN)
   enzyme: adenylosuccinate synthetase, encoded by Bradi1g11720, Bradi1g72980
2. adenylosuccinate => AMP + fumarate (EC 4.3.2.2; AMPSYN-RXN)
   enzyme: adenylosuccinate lyase, encoded by Bradi1g64210
3. ATP + AMP <=> 2 ADP (EC 2.7.4.3; ADENYL-KIN-RXN)
   enzyme: adenylate kinase, encoded by Bradi1g19480, Bradi1g76407, Bradi2g11286, Bradi3g13360, Bradi3g13910, Bradi3g19850, Bradi4g39600, Bradi5g25720

Genes (11): Bradi1g11720, Bradi1g72980, Bradi1g64210, Bradi1g19480, Bradi1g76407, Bradi2g11286, Bradi3g13360, Bradi3g13910, Bradi3g19850, Bradi4g39600, Bradi5g25720

Identifier: PWY-7219
Pathway class: Purine Riboucleotide De Novo Biosynthesis
Part of: superpathway of purine nucleotides de novo biosynthesis I
Linked pathways: IMP -> Inosine-5'-phosphate Biosynthesis; L-aspartate -> L-aspartate biosynthesis; ADP -> ATP biosynthesis -> adenosine deoxyribonucleotides de novo biosynthesis I
Evidence in the reference record: experimental

Summary (from the reference record of this pathway):
The first purine nucleotide that is synthesized de novo is IMP (IMP). IMP is converted to adenylo-succinate by the enzyme adenylosuccinate synthetase, and the later is converted to the first adenosine nucleotide, AMP (AMP), by the action of adenylosuccinate lyase. AMP is phosphorylated to ADP and subsequently to ATP. The first reaction is catalyzed by adenylate kinase. Reactions that convert ADP to ATP are numerous and found in multiple pathways, including fueling pathways such as anaerobic respiration, TCA-cycle based aerobic respiration, fermentation, and glycolysis. However, a major source for this conversion is the ATP synthase complex, which is membrane bound and utilizes the proton gradient across membranes to phosphorylate ADP. This is the reaction depicted in this pathway. ADP can also be converted to the deoxy form. In bacterial systems genetic studies indicate that the majority of de novo purine biosynthetic genes are unlinked but may act as a single unit of regulation controlled by the `purR' repressor protein [PMID 2404765].
